Organism: Corynebacterium resistens DSM 45100. Proteins placed by automatic annotation (unreviewed entries).

Sub-pathway: (S)-malate from isocitrate
Step 2 of 2: malate synthase (EC 2.3.3.9). Genes: aceB (CRES_1978, F8E359)
  glyoxylate + acetyl-CoA + H2O = (S)-malate + CoA + H(+) [RHEA:18181]

Pathway: glyoxylate cycle (carbohydrate metabolism) in Corynebacterium resistens DSM 45100.
